NAD(+) biosynthesis in Blastococcus aurantiacus

Class: Cofactor biosynthesis. Proteins placed by automatic annotation (unreviewed entries).

Sub-pathway: iminoaspartate from L-aspartate (oxidase route)
Step 1 of 1: L-aspartate oxidase (EC 1.4.3.16). Genes: SAMN05660662_2270 (A0A1G7LEK5)
  L-aspartate + O2 = iminosuccinate + H2O2 [RHEA:25876]

Sub-pathway: nicotinate D-ribonucleotide from nicotinate
Step 1 of 1: nicotinate phosphoribosyltransferase (EC 6.3.4.21). Genes: SAMN05660662_1233 (A0A1G7J0E4)
  5-phospho-alpha-D-ribose 1-diphosphate + nicotinate + ATP + H2O = nicotinate beta-D-ribonucleotide + ADP + phosphate + diphosphate [RHEA:36163]

Sub-pathway: quinolinate from L-kynurenine
Step 2 of 3: kynureninase (EC 3.7.1.3). Genes: kynU (SAMN05660662_2292, A0A1G7LFU1)
  3-hydroxy-L-kynurenine + H2O = 3-hydroxyanthranilate + L-alanine + H(+) [RHEA:25143]
  L-kynurenine + H2O = anthranilate + L-alanine + H(+) [RHEA:16813]

Sub-pathway: quinolinate from iminoaspartate
Step 1 of 1: quinolinate synthase (EC 2.5.1.72). Genes: nadA (SAMN05660662_2271, A0A1G7LEA6)
  iminosuccinate + dihydroxyacetone phosphate = quinolinate + phosphate + 2 H2O + H(+) [RHEA:25888]

Sub-pathway: nicotinate D-ribonucleotide from quinolinate
Step 1 of 1: nicotinate-nucleotide diphosphorylase (carboxylating) (EC 2.4.2.19). Genes: SAMN05660662_2269 (A0A1G7LFX6)
  nicotinate beta-D-ribonucleotide + CO2 + diphosphate = quinolinate + 5-phospho-alpha-D-ribose 1-diphosphate + 2 H(+) [RHEA:12733]

Sub-pathway: deamido-NAD(+) from nicotinate D-ribonucleotide
Step 1 of 1: nicotinate-nucleotide adenylyltransferase (EC 2.7.7.18). Genes: nadD (SAMN05660662_2346, A0A1G7LIW0)
  nicotinate beta-D-ribonucleotide + ATP + H(+) = deamido-NAD(+) + diphosphate [RHEA:22860]

Sub-pathway: NAD(+) from deamido-NAD(+) (L-Gln route)
Step 1 of 1: NAD(+) synthase (glutamine-hydrolyzing) (EC 6.3.5.1). Genes: nadE (SAMN05660662_2496, A0A1G7LT70)
  deamido-NAD(+) + L-glutamine + ATP + H2O = L-glutamate + AMP + diphosphate + NAD(+) + H(+) [RHEA:24384]
